FAD biosynthesis in Cellulomonas humilata

Class: Cofactor biosynthesis. Proteins placed by automatic annotation (unreviewed entries).

Sub-pathway: FAD from FMN
Step 1 of 1: FAD synthase (EC 2.7.7.2); riboflavin kinase (EC 2.7.1.26). Genes: HP550_09570 (A0A7Y6DY05)
  FMN + ATP + H(+) = FAD + diphosphate [RHEA:17237]
  riboflavin + ATP = FMN + ADP + H(+) [RHEA:14357]
